# RNA biosynthesis > DNA-dependent RNA polymerase (Pol) complexes > Pol III catalytic components

Organism: Oryza sativa ssp. indica
Source: MapMan bin assignment (PLAZA 5.0)

RNA biosynthesis > DNA-dependent RNA polymerase (Pol) complexes > Pol III catalytic components > subunit 1 (1):
OsR498G0408816100.01

RNA biosynthesis > DNA-dependent RNA polymerase (Pol) complexes > Pol III catalytic components > subunit 2 (1):
OsR498G0306144900.01

Identifier: 15.1.3
Parent bin: RNA biosynthesis > DNA-dependent RNA polymerase (Pol) complexes
Child terms with annotated genes: RNA biosynthesis > DNA-dependent RNA polymerase (Pol) complexes > Pol III catalytic components > subunit 1 (1); RNA biosynthesis > DNA-dependent RNA polymerase (Pol) complexes > Pol III catalytic components > subunit 2 (1)
